CTP biosynthesis via de novo pathway in Gulosibacter macacae

Class: Pyrimidine metabolism. Proteins placed by automatic annotation (unreviewed entries).

Sub-pathway: UDP from UMP (UMPK route)
Step 1 of 1: UMP kinase (EC 2.7.4.22). Genes: pyrH (EG850_10215, A0A3P3VTH2)
  UMP + ATP = UDP + ADP [RHEA:24400]

Sub-pathway: CTP from UDP
Step 2 of 2: CTP synthase (glutamine hydrolyzing) (EC 6.3.4.2). Genes: pyrG (EG850_12460, A0A3P3VYB3)
  UTP + L-glutamine + ATP + H2O = CTP + L-glutamate + ADP + phosphate + 2 H(+) [RHEA:26426]
  UTP + NH4(+) + ATP = CTP + ADP + phosphate + 2 H(+) [RHEA:16597]
  L-glutamine + H2O = L-glutamate + NH4(+) [RHEA:15889]
